# Phenylalanine metabolism - Permianibacter aggregans
KEGG pathway pagr00360
Organism: Permianibacter aggregans (Prokaryotes > Bacteria > other Gammaproteobacteria > Permianibacter)
Projected from a reference pathway through KEGG orthologs, so not all of it need apply to this organism.
Class: Metabolism > Amino acid metabolism

Reactions
  Phenylpyruvate <=> L-Phenylalanine. L-Phenylalanine + 2-Oxoglutarate <=> Phenylpyruvate + L-Glutamate (R00694, EC 2.6.1.1, 2.6.1.9). Catalysed by aspartate aminotransferase: E2H98_17390; aspartate aminotransferase: E2H98_00500; histidinol-phosphate aminotransferase: E2H98_16655, E2H98_17215.
  Phenylpyruvate => 2-Hydroxyphenylacetate. Phenylpyruvate + Oxygen <=> 2-Hydroxyphenylacetate + CO2 (R01372, EC 1.13.11.27). Catalysed by 4-hydroxyphenylpyruvate dioxygenase: hppD (E2H98_07175).
  D-Phenylalanine <=> Phenylpyruvate. D-Phenylalanine + 2-Oxoglutarate <=> Phenylpyruvate + D-Glutamate (R01582, EC 2.6.1.21). Catalysed by D-alanine transaminase: E2H98_06325.
  2-Phenylacetamide => Phenylacetic acid. 2-Phenylacetamide + H2O <=> Phenylacetic acid + Ammonia (R02540, EC 3.5.1.4). Catalysed by amidase: E2H98_18270.
  L-Phenylalanine => 2-Phenylacetamide. L-Phenylalanine + Oxygen <=> 2-Phenylacetamide + CO2 (R00698, EC 1.11.1.21). Catalysed by catalase-peroxidase: katG (E2H98_12120), katG (E2H98_15545).
  L-Phenylalanine => Phenethylamine. L-Phenylalanine <=> Phenethylamine + CO2 (R00699, EC 4.1.1.28). Catalysed by aromatic-L-amino-acid/L-tryptophan decarboxylase: E2H98_07740.
  L-Phenylalanine => L-Tyrosine. Tetrahydrobiopterin + L-Phenylalanine + Oxygen <=> Dihydrobiopterin + L-Tyrosine + H2O (R01795, EC 1.14.16.1). Catalysed by phenylalanine-4-hydroxylase: E2H98_04275.
